# Protein homeostasis > ubiquitin-proteasome system > membrane-associated protein degradation > ER-associated protein degradation (ERAD) > HRD1 E3 ubiquitin ligase complex > adaptor protein component HRD3

Organism: Asparagus officinalis
Source: MapMan bin assignment (PLAZA 5.0)

Genes assigned to this bin (3):
- evm.TU.AsparagusV1_02.971.V1.1
- evm.TU.AsparagusV1_03.1505.V1.1
- evm.TU.AsparagusV1_03.1506.V1.1

Identifier: 19.2.4.2.1.3
Parent bin: Protein homeostasis > ubiquitin-proteasome system > membrane-associated protein degradation > ER-associated protein degradation (ERAD) > HRD1 E3 ubiquitin ligase complex
